1202713.3 (emmamglass/ProbioticsAndWomensHealth): Reactions with no subsystem
Organism: Paenalcaligenes suwonensis
122 reactions and 172 genes.
Identifiers like vei:Veis_0353 are KEGG genes, often of other species, which seem to stand in for this genome's matching genes.

reaction | equation | compartment | EC | gene rule | PMID
rxn06522_c: Monocarboxylic acid amide amidohydrolase | Monocarboxylic acid amide + H2O ⇌ Carboxylic acid + NH3 | cytosol | 3.5.1.4 | vei:Veis_0353 or mvq:MYVA_1393 or och:CES85_4518 or lagg:B0E33_10030 | -
rxn00265_c: Citrate Oxaloacetate-Lyase (Forming Acetate From The Pro-S Carboxymethyl Group Of Citrate) | Citrate ⇌ Acetate + Oxaloacetate | cytosol | 4.1.3.6 | dih:G7047_22685 or asw:CVS48_18240 | -
rxn33241_c: O3-Acetyl-L-serine acetate-lyase (adding hydrogen sulfide) | H2S2O3 + O-Acetyl-L-serine + trdrd ⇌ Sulfite + Acetate + H+ + L-Cysteine + trdox | cytosol | 2.5.1.47, 2.5.1.49 | tsv:DSM104635_02756 or pfla:Pflav_073950 or pud:G9Q38_09475 or afa:UZ73_14800 | -
rxn31408_c: Hydrogen Sulfide Nadp Oxidoreductase | 3 H2O + NADP + H2S ⇌ NADPH + 5 H+ + Sulfite | cytosol | - | ppse:BN5_1900 | -
protein_rxn: Protein biosynthesis | 0.5 L-Alanine + 0.25 L-Arginine + 0.5 L-Asparagine + 0.5 L-Aspartate + 0.05 L-Cysteine + 0.25 L-Glutamine + 0.5 L-Glutamate + 0.5 Glycine + 0.05 L-Histidine + 0.5 L-Isoleucine + 0.5 L-Leucine + 0.5 L-Lysine + 0.25 L-Methionine + 0.5 L-Phenylalanine + 0.25 L-Proline + 0.5 L-Serine + 0.5 L-Threonine + 0.05 L-Tryptophan + 0.25 L-Tyrosine + 0.5 L-Valine + H2O + 20 ATP → Protein biosynthesis + 20 ADP + 20 Phosphate | cytosol | - | - | -
biomass_GmPos: Biomass Reaction | 0.4 Protein biosynthesis + 0.15 RNA transcription + 0.05 DNA replication + 0.05 Lipid + 0.2 Cell Wall polymer + 0.2 Cofactor Pool + 20 H2O + 20 ATP → Biomass + 20 ADP + 20 Phosphate | cytosol | - | - | -
rxn16334_c: menaquinol:O2 oxidoreductase (H+-transporting) | O2 + 2 Menaquinol ⇌ 2 mql7 + 2 H2O | cytosol | 1.10.3.12 | pxl:BS614_29405 or say:TPY_0367 or anx:ACH33_00660 | -
rxn06429_c: NADH:(quinone-acceptor) oxidoreductase | Vitamin K + NADH + H+ ⇌ Reduced Vitamin K + NAD | cytosol | 1.6.5.2 | pact:CA264_10595 or esj:SJ05684_b55300 or dgi:Desgi_2643 or dat:HRM2_16600 | -
rxn32810_c: 3'(2'),5'-BISPHOSPHATE-NUCLEOTIDASE-RXN | Adenosine 3-5-bisphosphate + H2O → AMP + Phosphate | cytosol | 3.1.3.7 | dal:Dalk_2742 or kst:KSMBR1_2007 or pus:CKA81_04325 | -
rxn34191_c: Acylphosphatase | 1,3-Bisphospho-D-glycerate + H2O → 3-Phosphoglycerate + Phosphate + H+ | cytosol | 3.6.1.7 | afa:UZ73_09640 | -
rxn35518_c: Aconitate Hydratase, Glyoxysome | Citrate ⇌ Isocitrate | cytosol | 4.2.1.3 | afa:UZ73_05480 or hyf:DTO96_101282 or phn:PAEH1_09285 | -
rxn02875_c: N-Acetylmuramoyl-Ala amidohydrolase | N-Acetylmuramoyl-Ala + H2O ⇌ N-Acetyl-D-muramoate + L-Alanine | cytosol | 3.5.1.28 | suli:C1J05_04780 or afq:AFA_03960 or srq:SR187_6300 or ymo:HRD69_07740 or dtn:DTL3_1149 or roc:HF520_02550 or bst:GYO_0252 | -
rxn26310_c: Pled | 2 GTP ⇌ 2 PPi + 2 H+ + cdiGMP | cytosol | 2.7.7.65 | pbs:Plabr_2485 or mbu:Mbur_2108 or pcm:AY601_2202 or grw:FTO74_17545 or amyt:AMYT_1413 or pdx:Psed_6431 or acp:A2cp1_2397 or pcay:FRD00_14370 or ade:Adeh_0571 or rjg:CCGE525_08295 or sur:STAUR_5835 or pleo:OHA_1_00566 or pht:BLM14_10260 or acp:A2cp1_2585 or mzi:HWN40_09105 or geb:GM18_0071 or mpur:MARPU_09760 or afw:Anae109_2257 or lbi:LEPBI_p0053 or phn:PAEH1_08235 or mari:ACP86_07265 or jaj:EKL02_00150 or sdj:NCTC13534_02207 or pca:Pcar_1042 or dpy:BA022_03125 or pace:A6070_10080 or msl:Msil_0424 or asoc:CB4_03438 or metp:C1M51_08315 or kst:KSMBR1_1896 | -
rxn26073_c: Phosphodiesterase (Misleading) | cdiGMP + H2O ⇌ 5'-Phosphoguanylyl(3'->5')guanosine + H+ | cytosol | 3.1.4.52 | lbq:CKQ53_14005 or eum:ECUMN_0354 or vcl:VCLMA_A1440 | -
rxn16581_c: GDP-mannose:D-Glc-beta-(1->4)-Glc-alpha-1-diphospho-ditrans,octacis-undecaprenol 3-alpha-mannosyltransferase | D-Glc-beta-(1->4)-Glc-alpha-1-diphospho-ditrans,octacis-undecaprenol + GDP-mannose ⇌ D-Man-alpha-(1->3)-D-Glc-beta-(1->4)-D-Glc-alpha-1-diphospho-ditrans,octacis-undecaprenol + GDP | cytosol | 2.4.1.252 | mmb:Mmol_1788 | -
rxn13976_c: tRNA containing 5-carboxymethylaminomethyl-2-thiouridine:oxygenoxidoreductase | tRNA containing cnm5s2U + H2O + O2 ⇌ H2O2 + tRNA containing 5-aminomethyl-2-thiouridine + Glyoxalate | cytosol | 1.5.3.- | pus:CKA81_09650 | -
rxn14216_c: S-adenosyl-L-methionine:tRNA 5-methylaminomethyl-2-thiouridinemethyltransferase | tRNA containing 5-aminomethyl-2-thiouridine + S-Adenosyl-L-methionine ⇌ tRNA containing 5-methylaminomethyl-2-thiouridylate + S-Adenosyl-homocysteine + H+ | cytosol | 2.1.1.61 | pus:CKA81_09650 | -
rxn04051_c: precorrin-6Y C5,15-methyltransferase (decarboxylating) | Cobalt-precorrin 6B + 2 S-Adenosyl-L-methionine ⇌ Cobalt-precorrin 8 + CO2 + 2 S-Adenosyl-homocysteine + H+ | cytosol | 2.1.1.132 | pbq:C3V37_02295 or mbn:Mboo_1230 | -
rxn16221_c: CTP:tRNA cytidylyltransferase | tRNA with a 3' cytidine + CTP ⇌ tRNA with a 3' CC + PPi + H+ | cytosol | 2.7.7.72 | bbev:BBEV_1179 or thn:NK55_11605 or afq:AFA_02050 or tjr:TherJR_1640 or bba:Bd1820 | -
rxn16223_c: ATP:tRNA adenylyltransferase | tRNA with a 3' CC + ATP ⇌ tRNA with a 3' CCA end + PPi + H+ | cytosol | 2.7.7.72 | bbev:BBEV_1179 or thn:NK55_11605 or afq:AFA_02050 or tjr:TherJR_1640 or bba:Bd1820 | -
rxn34626_c: (S)-2-Acetolactate pyruvate-lyase (carboxylating) | 2-Hydroxyethyl-ThPP + Pyruvate ⇌ (2S)-2-hydroxy-2-methyl-3-oxobutanoate + TPP | cytosol | 2.2.1.6 | phn:PAEH1_05450 or rub:GBA63_11955 or phn:PAEH1_03460 or put:PT7_2038 or afa:UZ73_02785 or afa:UZ73_03700 or hmd:CTT34_15825 or pspg:AK823_06785 | -
rxn31792_c: (S)-2-Aceto-2-hydroxybutanoate pyruvate-lyase (carboxylating) | 2-Oxobutyrate + 2-Hydroxyethyl-ThPP ⇌ 2-Aceto-2-hydroxybutanoate + TPP | cytosol | 2.2.1.6 | phn:PAEH1_05450 or rub:GBA63_11955 or phn:PAEH1_03460 or put:PT7_2038 or afa:UZ73_02785 or afa:UZ73_03700 or hmd:CTT34_15825 or pspg:AK823_06785 | -
rxn33391_c: 2-Acetolactate pyruvate-lyase (carboxylating) | Pyruvate + 2-Hydroxyethyl-ThPP ⇌ TPP + ALCTT | cytosol | 2.2.1.6 | phn:PAEH1_05450 or rub:GBA63_11955 or phn:PAEH1_03460 or put:PT7_2038 or afa:UZ73_02785 or afa:UZ73_03700 or hmd:CTT34_15825 or pspg:AK823_06785 | -
rxn06817_c: (5-L-Glutamyl)-Peptide:Se-Methylselenocysteine 5-Glutamyltransferase | Se-Methylselenocysteine + (5-L-Glutamyl)-peptide ⇌ 5-L-Glutamyl-Se-methylselenocysteine + Peptide | cytosol | 2.3.2.2 | afa:UZ73_11430 or bpe:BP0252 | -
rxn31675_c: gamma-glutamyltranspeptidase family protein | Leukotriene C4 + H2O ⇌ LTD4 + 2-Aminoglutaric acid | cytosol | 2.3.2.2 | afa:UZ73_11430 or bpe:BP0252 | -
rxn31443_c: Gamma Glutamyl Beta Aminopropiononitrile Amidohydrolase | 2-Aminoglutaric acid + H+ + L-3-Cyanoalanine → gamma-Glutamyl-3-aminopropiononitrile + H2O + CO2 | cytosol | - | afa:UZ73_11430 or bpe:BP0252 | -
rxn16623_c: 4-amino-4-deoxy-alpha-L-arabinopyranosyl ditrans,octacis-undecaprenyl phosphate:KDO2-lipid A 4-amino-4-deoxy-alpha-L-arabinopyranosyltransferase | kdo2-lipid a + Undecaprenyl phosphate alpha-L-Ara4N ⇌ alpha-Kdo-(2->4)-alpha-Kdo-(2->6)-[4-P-L-Ara4N]-lipid A + (2Z,6Z,10Z,14Z,18Z,22Z,26Z,30Z,34E,38E)-3,7,11,15,19,23,27,31,35,39,43-undecamethyltetratetraconta-2,6,10,14,18,22,26,30,34,38,42-undecaen-1-yl phosphate | cytosol | 2.4.2.43 | glo:Glov_3271 | -
rxn22826_c: Undecaprenyl Phosphate-Alpha-L-Ara4N Transferase | Lipid IV(A) + Undecaprenyl phosphate alpha-L-Ara4N ⇌ Lipid IIA + (2Z,6Z,10Z,14Z,18Z,22Z,26Z,30Z,34E,38E)-3,7,11,15,19,23,27,31,35,39,43-undecamethyltetratetraconta-2,6,10,14,18,22,26,30,34,38,42-undecaen-1-yl phosphate | cytosol | 2.4.2.43 | glo:Glov_3271 | -
rxn22827_c: Undecaprenyl Phosphate-Alpha-L-Ara4N Transferase | kdo2-lipid iva + Undecaprenyl phosphate alpha-L-Ara4N ⇌ 4'-alpha-L-Ara4N-alpha-KDO-(2->4)-alpha-KDO-(2->6)-lipid IVA + (2Z,6Z,10Z,14Z,18Z,22Z,26Z,30Z,34E,38E)-3,7,11,15,19,23,27,31,35,39,43-undecamethyltetratetraconta-2,6,10,14,18,22,26,30,34,38,42-undecaen-1-yl phosphate | cytosol | 2.4.2.43 | glo:Glov_3271 | -
rxn16485_c: UDP-glucose:ditrans,octacis-undecaprenyl-phosphate glucose phosphotransferase | (2Z,6Z,10Z,14Z,18Z,22Z,26Z,30Z,34E,38E)-3,7,11,15,19,23,27,31,35,39,43-undecamethyltetratetraconta-2,6,10,14,18,22,26,30,34,38,42-undecaen-1-yl phosphate + UDP-glucose ⇌ alpha-D-Glucopyranosyl-diphospho-ditrans,octacis-undecaprenol + UMP | cytosol | 2.7.8.31 | psu:Psesu_2996 | -
rxn15833_c: 2-dehydro-L-idonate:NADP+ 5-oxidoreductase | 2-Dehydro-D-galactonate + NADP ⇌ 2,5-diketo-D-gluconate + NADPH + H+ | cytosol | 1.1.1.274 | put:PT7_2609 or halr:EFA46_003105 | -
rxn32605_c: dTDPglucose 4-epimerase | dTDPglucose ⇌ dTDP-galactose | cytosol | 5.1.3.2 | sacd:HS1genome_1653 or afa:UZ73_07045 or afa:UZ73_12955 | -
rxn12059_c: Plastoquinol:oxidized-plastocyanin oxidoreductase | Plastoquinol-9 + 2 Oxidized plastocyanin ⇌ Plastoquinone A + 2 Reduced plastocyanin + 2 H+ | cytosol | 1.10.9.1 | gme:Gmet_2121 | -
rxn11995_c: Plastoquinol:oxidized-plastocyanin oxidoreductase | Plastoquinol-1 + 2 Oxidized plastocyanin ⇌ Plastoquinone-1 + 2 H+ + 2 Reduced plastocyanin | cytosol | 1.10.9.1 | gme:Gmet_2121 | -
rxn00671_c: 2-Methyl-3-oxopropanoate:NAD+ oxidoreductase (CoA-propanoylating) | 3-Oxo-2-methylpropanoate + NAD + CoA ⇌ NADH + CO2 + Propionyl-CoA | cytosol | 1.2.1.27 | bph:Bphy_5681 | -
rxn01684_c: Purine-Nucleoside:Phosphate Ribosyltransferase | Purine + Ribose 1-phosphate → Nebularine + Phosphate | cytosol | 2.4.2.1 | apv:Apar_0977 | -
rxn03372_c: ATP:adenylylsulfate 3'-phosphotransferase | ATP + Adenylylselenate ⇌ 3'-Phosphoadenylylselenate + ADP + H+ | cytosol | 2.7.1.25 | sno:Snov_3279 or rpa:RPA0753 or aot:AcetOri_orf00361 or rpe:RPE_1761 or gba:J421_6045 or oca:OCAR_7391 or nio:NITINOP_1277 | -
rxn03431_c: rxn03431 | NA 1986 + Pyrroloquinoline-quinone → PQQH2 + 2-Propyn-1-al | cytosol | 1.1.2.8 | pars:DRW48_13460 | -
rxn32956_c: 2-Propyn-1-al:NAD+ oxidoreductase | 2-Propyn-1-al + H2O + NAD ⇌ Propynoate + NADH + 2 H+ | cytosol | 1.2.1.3 | mcht:MCHIJ_13890 or bpt:Bpet3496 | -
rxn16323_c: ethanol:quinone oxidoreductase | Ethanol + Q ⇌ Acetaldehyde + QH2 | cytosol | 1.1.5.5 | con:TQ29_15605 or pfq:QQ39_15150 or bsem:WJ12_27500 or bgf:BC1003_5034 or afa:UZ73_18300 | -
rxn03094_c: Glycodeoxycholate amidohydrolase | Glycodeoxycholate + H2O ⇌ Deoxycholate + Glycine | cytosol | 3.5.1.24 | mmed:Mame_02196 or aaqu:D3M96_12145 | -
rxn03095_c: Taurodeoxycholate amidohydrolase | Taurodeoxycholate + H2O ⇌ Taurine + Deoxycholate | cytosol | 3.5.1.24 | mmed:Mame_02196 or aaqu:D3M96_12145 | -
rxn14399_c: N-acyl-L-homoserine-lactone lactonohydrolase | N-Acyl-L-homoserine lactone + H2O ⇌ N-Acyl-L-homoserine + H+ | cytosol | 3.1.1.81 | sal:Sala_2130 or htq:FRZ44_30590 | -
rxn03282_c: rxn03282 | 5beta-Cholestane-3alpha,7alpha,26-triol + NAD ⇌ NADH + H+ + 3alpha,7alpha-Dihydroxy-5beta-cholestan-26-al | cytosol | 1.1.1.1 | bxe:Bxe_C1266 or pca:Pcar_2506 or mlo:mlr1178 or bpe:BP0777 or rpus:CFBP5875_06590 | -
rxn33557_c: 3alpha,7alpha-Dihydroxy-5beta-cholestan-26-al:NAD+ oxidoreductase | 3alpha,7alpha-Dihydroxy-5beta-cholestan-26-al + H2O + NAD ⇌ 3alpha,7alpha-Dihydroxy-5beta-cholestanate + NADH + 2 H+ | cytosol | 1.2.1.3 | mcht:MCHIJ_13890 or bpt:Bpet3496 | -
rxn35454_c: (FeFe)-hydrogenase | 2 H+ + 2 Reducedferredoxin ⇌ H2 + 2 Oxidizedferredoxin | cytosol | 1.12.7.2, 1.12.99.- | teu:TEU_02005 or atm:ANT_22050 or cpo:COPRO5265_0933 | -
rxn31452_c: Zeta Carotene Hydrogen Donor Oxygen Oxidoreductase | Neurosporene + H2 → zeta-Carotene | cytosol | - | pbh:AAW51_2467 | -
rxn41598_c | 40 H2O + 40 ATP + N2 + 12 Reduced-ferredoxins ⇌ 40 ADP + 40 Phosphate + 2 NH3 + 26 H+ + 3 H2 + 12 Oxidized-ferredoxins | cytosol | 1.18.6.2 | - | -
rxn31437_c: Nicotinate Nucleotide Pyrophosphate Phosphoribosyltransferase Carboxylating | 3 Quinolinate + H+ + 5 PRPP → 6 PPi + 13 CO + 3 Nicotinate ribonucleotide | cytosol | - | pfm:Pyrfu_0383 or bpt:Bpet0626 | -
rxn15882_c: ATP:N-acetyl-D-glucosamine 1-phosphotransferase | ATP + N-Acetyl-beta-D-glucosamine ⇌ 2-acetamido-2-deoxy-1-O-phosphonato-alpha-D-glucopyranose + ADP + H+ | cytosol | 2.7.1.162 | phn:PAEH1_11510 or pdt:Prede_2170 or vgo:GJW-30_1_04291 | -
rxn03264_c: Atp:L-Selenomethione S-Adenosyltransferase | H2O + ATP + Selenomethionine ⇌ Se-Adenosylselenomethionine + Phosphate + PPi + H+ | cytosol | 2.5.1.6 | bpe:BP3071 | -
rxn11663_c: 4-(phosphonooxy)threonine:NAD oxidoreductase | NAD + 4-(Phosphonooxy)-threonine → NADH + CO2 + 3-Amino-2-oxopropyl phosphate | cytosol | 1.1.1.262 | aaqu:D3M96_06775 | -
rxn08521_c: Reduced-Riboflavin:Nad+ Oxidoreductase | Riboflavin + NADH + 2 H+ ⇌ Reduced riboflavin + NAD | cytosol | 1.5.1.30, 1.5.1.41 | lje:BUE77_07795 | -
rxn08458_c: Fadh2:Nad+ Oxidoreductase | NADH + FAD + H+ ⇌ NAD + FADH2 | cytosol | 1.5.1.37 | lje:BUE77_07795 | -
rxn35539_c: Dihydrolipoyllysine-Residue (2-Methylpropanoyl)Transferase, Isovaleryl-Coa Forming | S-(3-Methylbutanoyl)-dihydrolipoamide + CoA ⇌ Isovaleryl-CoA + Dihydrolipoamide | cytosol | 2.3.1.168 | put:PT7_0838 | -
rxn38078_c: Dihydrolipoamide Dehydrogenase | Dihydrolipoamide + NAD ⇌ NADH + H+ + Lipoamide | cytosol | 1.8.1.4 | asw:CVS48_16085 or phn:PAEH1_12345 or afa:UZ73_00495 or phn:PAEH1_02175 or cbw:RR42_s0197 | -
rxn30541_c: 3-Methyl-2-Oxobutanoate:Lipoamide Oxidoreductase(Decarboxylating And Acceptor-2-Methylpropanoylating) | Lipoamide + H+ + 3-Methyl-2-oxobutanoate → S-(2-Methylpropionyl)-dihydrolipoamide + CO2 | cytosol | 1.2.4.4 | put:PT7_0837 or vbl:L21SP4_02476 or put:PT7_2792 or put:PT7_0836 or phm:PSMK_10410 | -
rxn31250_c: 2-oxoisovalerate dehydrogenase, putative / 3-methyl-2-oxobutanoate dehydrogenase, putative / branched-chain alpha-keto acid dehydrogenase E1 alpha subunit, putative | 2-Oxo-3-methylvalerate + H+ + Lipoamide ⇌ S-(2-Methylbutanoyl)-dihydrolipoamide + CO2 | cytosol | 1.2.4.4 | put:PT7_0837 or vbl:L21SP4_02476 or put:PT7_2792 or put:PT7_0836 or phm:PSMK_10410 | -
rxn35537_c: Dihydrolipoyllysine-Residue (2-Methylpropanoyl)Transferase, 2-Methylbutanoyl-Coa Forming | CoA + S-(2-Methylbutanoyl)-dihydrolipoamide ⇌ 2-Methylbutyryl-CoA + Dihydrolipoamide | cytosol | 2.3.1.168 | put:PT7_0838 | -
rxn38276_c: PYRUVATEDECARB-RXN | Pyruvate + H+ + Lipoamide → S-Acetyldihydrolipoamide + CO2 | cytosol | 1.2.4.1 | phn:PAEH1_02145 or drg:H9K76_03350 | -
rxn20161_c: Malate Oxidase | O2 + L-Malate → H2O2 + Oxaloacetate | cytosol | 1.1.3.3 | boj:CBF45_05375 or acti:UA75_05545 | -
rxn31528_c: Protein N6 Octanoyl Lysine Sulfur Sulfurtransferase | S-Adenosyl-L-methionine + 2 S + Protein N6-(octanoyl)lysine ⇌ L-Methionine + H+ + 5'-Deoxyadenosine + Protein N6-(lipoyl)lysine | cytosol | - | phn:PAEH1_09475 | -
rxn03272_c: 4-Carboxy-4-hydroxy-2-oxoadipate hydro-lyase | 4-Carboxy-4-hydroxy-2-oxoadipate ⇌ 4-Carboxy-2-oxo-3-hexenedioate + H2O | cytosol | 4.2.1.80 | boj:CBF45_02875 | -
rxn31397_c: Methanol Hydrogen Peroxide Oxidoreductase | H2O2 + Methanol → 2 H2O + Formaldehyde | cytosol | 1.11.1.21, 1.11.1.6, 1.11.1.7 | afq:AFA_18595 | -
rxn02030_c: Acetaldehyde oxime hydro-lyase | Aldoxime ⇌ H2O + R-CN | cytosol | 4.99.1.5 | noh:G5V57_16060 | -
rxn06485_c: tRNA-guanine:queuine tRNA-ribosyltransferase | Base Q + tRNA guanine ⇌ tRNA queuine + Guanine | cytosol | 2.4.2.29 | phn:PAEH1_11155 or psf:PSE_3210 | -
rxn37889_c: 1.3.1.10-RXN | Acyl-[acyl-carrier protein] + NADP ⇌ trans-2,3-Dehydroacyl-[acyl-carrier protein] + NADPH + H+ | cytosol | 1.3.1.10, 1.3.1.104, 1.3.1.39 | bpt:Bpet0628 | -
rxn04989_c: L-Phenylalanine,Tetrahydrobiopterin:Oxygen Oxidoreductase(4-Hydroxylating) | O2 + L-Phenylalanine + Tetrahydrobiopterin → 4a-Hydroxytetrahydrobiopterin + L-Tyrosine | cytosol | 1.14.16.1 | vaa:AX767_16695 | -
rxn03236_c: 4a-hydroxytetrahydrobiopterin hydro-lyase | 4a-Hydroxytetrahydrobiopterin ⇌ H2O + Dihydrobiopterin | cytosol | 4.2.1.96 | sfla:SPHFLASMR4Y_01631 | -
rxn01285_c: (R,R)-Tartrate Carboxy-Lyase (D-Glycerate-Forming) | H+ + Tartrate → CO2 + Glycerate | cytosol | 4.1.1.73 | bph:Bphy_4849 | -
rxn03378_c: Se-Adenosylselenohomocysteine hydrolase | Se-Adenosylselenohomocysteine + H2O ⇌ Selenohomocysteine + Adenosine | cytosol | 3.3.1.1 | afq:AFA_02025 | -
rxn06741_c: Udp-N-Acetyl-D-Galactosamine:D-Glucuronyl-N-Acetyl-1,3-Beta-D-Galactosaminylproteoglycan Beta-1,4-N-Acetylgalactosaminyltransferase | D-Glucuronyl-N-acetyl-1,3-beta-D-galactosaminylproteoglycan + UDP-N-acetyl-D-galactosamine ⇌ N-Acetyl-beta-D-galactosaminyl-1,4-beta-D-glucuronyl-N-acetyl-1,3- beta-D-galactosaminylproteoglycan + UDP | cytosol | 2.4.1.175 | ag:BAC00523 | -
rxn07241_c: Alpha-D-Glucuronate:N-Acetyl-Beta-D-Galactosaminyl-(1->4)-Beta-D-Glucuronosyl-Proteoglycan 3-Beta-Glucuronosyltransferase | N-Acetyl-beta-D-galactosaminyl-(1->4)-beta-D- glucuronosylproteoglycan + UDPglucuronate ⇌ beta-D-Glucuronosyl-(1->3)-N-acetyl-beta-D-galactosaminyl-(1->4)- beta-D-glucuronosylproteoglycan + UDP | cytosol | 2.4.1.226 | ag:BAC00523 | -
rxn28381_c: Histidinol dehydrogenase | H2O + 2 NAD + L-Histidinol ⇌ 2 NADH + 3 H+ + L-Histidine | cytosol | 1.1.1.23 | aaqu:D3M96_18395 | -
rxn14132_c: [enzyme]-S-sulfanylcysteine:tRNA-uridine sulfurtransferase(ATP-hydrolysing) | tRNA uridine + C15812 + ATP ⇌ tRNA containing s2U + C15811 + PPi + AMP | cytosol | 2.8.1.4 | afa:UZ73_02740 | -
rxn10280_c: palmitoyl-UDP-glucosyltransferase (monoglucosyl) | 1,2-Diacyl-sn-glycerol dihexadecanoyl + UDP-glucose ⇌ Monoglucosyl-1,2 dipalmitoylglycerol + UDP | cytosol | - | - | -
rxn10271_c: palmitoyl-UDP-glucosyltransferase (diglucosyl) | UDP-glucose + Monoglucosyl-1,2 dipalmitoylglycerol ⇌ Diglucosyl-1,2 dipalmitoylglycerol + UDP | cytosol | - | - | -
lipid_rxn: Lipid composition | 0.005 Phosphatidylglycerophosphate ditetradecanoyl + 0.005 Phosphatidylglycerophosphate dihexadecanoyl + 0.005 Phosphatidylglycerol dioctadecanoyl + 0.005 Diglucosyl-1,2 dipalmitoylglycerol + 0.005 Diglucosyl-1,2 dimyristoylglycerol + 0.005 Monoglucosyl-1,2 dipalmitoylglycerol + 0.005 Monoglucosyl-1,2 dimyristoylglycerol → Lipid | cytosol | - | - | -
rxn08439_c: Decanoyl-Coa Hydrolase | H2O + Decanoyl-CoA → Decanoate + CoA + H+ | cytosol | 3.1.2.2 | - | -
rxn36480_c: Aldehyde Dehydrogenase [Nad(P)+] | H2O + NAD + (R)-(+)-Citronellal ⇌ NADH + Decanoate | cytosol | 1.2.1.5 | - | -
rxn35957_c: alcohol dehydrogenase [NAD(P)+] | Fenchyl alcohol + NADP + H+ ⇌ (R)-(+)-Citronellal + NADPH | cytosol | 1.1.1.71 | - | -
dna_rxn: DNA replication | dATP + 0.5 dCTP + TTP + 0.5 dGTP + 4 ATP + H2O → DNA replication + 4 ADP + 4 Phosphate + PPi | cytosol | - | - | -
rxn09614_c: mevalonate kinase (utp) | UTP + Mevalonic acid ⇌ 5-phosphomevalonate + UDP + H+ | cytosol | - | - | -
rxn08295_c: diacylglycerol kinase (n-C14:0) | 1,2-Diacyl-sn-glycerol ditetradecanoyl + ATP ⇌ 1,2-ditetradecanoyl-sn-glycerol 3-phosphate + ADP | cytosol | 2.7.1.107 | - | -
rxn09124_c: Phospholipase A1 (phosphatidate, n-C14:0) (periplasm) | H2O + 1,2-ditetradecanoyl-sn-glycerol 3-phosphate ⇌ H+ + Myristic acid + 2-tetradecanoyl-sn-glycerol 3-phosphate | cytosol | 3.1.1.32 | - | -
rxn08818_c: Lysophospholipase L2 (2-acylglycerophosphotidate, n-C14:0) | 2-tetradecanoyl-sn-glycerol 3-phosphate + H2O ⇌ 2 H+ + Glycerol-3-phosphate + Myristic acid | cytosol | 3.1.1.5 | - | -
rxn09109_c: Phosphatidylglycerol synthase (n-C14:0) | CDP-1,2-ditetradecanoylglycerol + Glycerol-3-phosphate ⇌ Phosphatidylglycerophosphate ditetradecanoyl + CMP | cytosol | 2.7.8.5 | - | -
rxn09111_c: Phosphatidylglycerol synthase (n-C16:0) | CDP-1,2-dihexadecanoylglycerol + Glycerol-3-phosphate ⇌ Phosphatidylglycerophosphate dihexadecanoyl + CMP | cytosol | 2.7.8.5 | - | -
rxn08822_c: Lysophospholipase L2 (2-acylglycerophosphotidate, n-C18:0) | H2O + 2-octadecanoyl-sn-glycerol 3-phosphate ⇌ 2 H+ + Glycerol-3-phosphate + ocdca | cytosol | 3.1.1.5 | - | -
rxn08820_c: Lysophospholipase L2 (2-acylglycerophosphotidate, n-C16:0) | H2O + 2-hexadecanoyl-sn-glycerol 3-phosphate ⇌ 2 H+ + Glycerol-3-phosphate + Palmitate | cytosol | 3.1.1.5 | - | -
rxn08547_c: glycerol-3-phosphate acyltransferase (C14:0) | Glycerol-3-phosphate + Myristoyl-ACP ⇌ ACP + 1-tetradecanoyl-sn-glycerol 3-phosphate | cytosol | 2.3.1.15 | - | -
rxn08084_c: 1-tetradecanoyl-sn-glycerol 3-phosphate O-acyltransferase (n-C14:0) | 1-tetradecanoyl-sn-glycerol 3-phosphate + H+ + Myristoyl-ACP ⇌ 1,2-ditetradecanoyl-sn-glycerol 3-phosphate + ACP | cytosol | 2.3.1.51 | - | -
rxn08200_c: CDP-Diacylglycerol pyrophostatase (n-C14:0) | CDP-1,2-ditetradecanoylglycerol + H2O ⇌ CMP + H+ + 1,2-ditetradecanoyl-sn-glycerol 3-phosphate | cytosol | 3.6.1.26 | - | -
rxn09126_c: Phospholipase A1 (phosphatidate, n-C16:0) (periplasm) | 1,2-dihexadecanoyl-sn-glycerol 3-phosphate + H2O ⇌ 2-hexadecanoyl-sn-glycerol 3-phosphate + H+ + Palmitate | cytosol | 3.1.1.32 | - | -
rxn09128_c: Phospholipase A1 (phosphatidate, n-C18:0) (periplasm) | 1,2-dioctadecanoyl-sn-glycerol 3-phosphate + H2O ⇌ 2-octadecanoyl-sn-glycerol 3-phosphate + H+ + ocdca | cytosol | 3.1.1.32 | - | -
teichoicacid_rxn: Teichoic acid biosynthesis | N-Acetyl-beta-D-mannosaminyl-1,4-N-acetyl-D- glucosaminyldiphosphoundecaprenol + CDPglycerol → Teichoic acid + CMP | cytosol | - | - | -
GmPos_cellwall: Gram positive cell wall biosynthesis | 0.05 Teichoic acid + 1.5 generic peptidoglycan (mass) → Cell Wall polymer | cytosol | - | - | -
rxn34879_c: diacylglycerol kinase (n-C16:0) | ATP + 1,2-Diacyl-sn-glycerol dihexadecanoyl ⇌ ADP + 1,2-dihexadecanoyl-sn-glycerol 3-phosphate | cytosol | 2.7.1.107 | - | -
rxn08202_c: CDP-Diacylglycerol pyrophostatase (n-C16:0) | CDP-1,2-dihexadecanoylglycerol + H2O ⇌ CMP + H+ + 1,2-dihexadecanoyl-sn-glycerol 3-phosphate | cytosol | 3.6.1.26 | - | -
rxn00339_c: L-Aspartate:ammonia ligase (ADP-forming) | ATP + NH3 + L-Aspartate → L-Asparagine + ADP + Phosphate + H+ | cytosol | 6.3.1.4 | - | -
rxn10088_c: Lipopolysaccharide synthesis (Ecoli) | 2 CDPethanolamine + 2 UDP-glucose + 4 H+ + 3 CMP-KDO + kdo2-lipid a + 3 ADP-L-glycero-D-manno-heptose ⇌ lipopolysaccharide (Ecoli) + 3 ADP + 2 UDP + 3 CMP + 2 CDP | cytosol | - | - | -
GmNeg_cellwall: Gram negative cell wall biosynthesis | 0.05 generic peptidoglycan (mass) + 2 lipopolysaccharide (Ecoli) → Cell Wall polymer | cytosol | - | - | -
peptidoglycan_rxn: Peptidoglycan synthesis | Undecaprenyl-diphospho-N-acetylmuramoyl-(N-acetylglucosamine)-L-alanyl-gamma-D-glutamyl-L-lysyl-D-alanyl-D-alanine + Undecaprenyl-diphospho-N-acetylmuramoyl--N-acetylglucosamine-L-ala-D-glu-meso-2-6-diaminopimeloyl-D-ala-D-ala + 4 ATP + H2O → generic peptidoglycan (mass) + Bactoprenyl diphosphate + 0.5 D-Alanine + 4 ADP + 4 Phosphate | cytosol | - | - | -
rna_rxn: RNA transcription | 0.5 CTP + 0.5 UTP + 2 ATP + 0.5 GTP + H2O → RNA transcription + 2 ADP + 2 Phosphate + PPi | cytosol | - | - | -
rxn18910_c: Sodium Pump | H2O [extracellular] + ATP [cytosol] + 2 K+ [extracellular] + 3 Na+ [extracellular] ⇌ ADP [cytosol] + Phosphate [cytosol] + H+ [cytosol] + 2 K+ [cytosol] + 3 Na+ [cytosol] | several | 3.6.3.9, 7.2.2.l | - | -
rxn10281_c: myristoyl-UDP-glucosyltransferase (monoglucosyl) | UDP-glucose + 1,2-Diacyl-sn-glycerol ditetradecanoyl ⇌ UDP + Monoglucosyl-1,2 dimyristoylglycerol | cytosol | - | - | -
rxn10272_c: myristoyl-UDP-glucosyltransferase (diglucosyl) | Monoglucosyl-1,2 dimyristoylglycerol + UDP-glucose ⇌ Diglucosyl-1,2 dimyristoylglycerol + UDP | cytosol | - | - | -
rxn09459_c: Palmitoyl-CoA desaturase (n-C16:0CoA -> n-C16:1CoA) | NADPH + O2 + 2 H+ + Palmitoyl-CoA ⇌ Hexadecenoyl-CoA + 2 H2O + NADP | cytosol | - | - | -
rxn09470_c: Fatty acid oxidation (double bond on even num. carbon), peroxisomal | 7 H2O + 7 NAD + NADPH + 7 O2 + 7 CoA + Hexadecenoyl-CoA ⇌ 7 NADH + NADP + 8 Acetyl-CoA + 7 H2O2 + 7 H+ | cytosol | - | - | -
rxn34705_c: Acetyl-Coa Carboxylase (Biotin-Dependent) | Carboxybiotin-carboxyl-carrier protein + Acetyl-CoA ⇌ Holo-[carboxylase] + Malonyl-CoA | cytosol | 6.4.1.2 | put:PT7_0213 or afa:UZ73_03395 | -
rxn05291_c: B-Ketoacyl Synthetase (Palmitate, N-C16:0) | 14 NADPH + Acetyl-CoA + 20 H+ + 7 Malonyl-CoA → 6 H2O + 14 NADP + 8 CoA + 7 CO2 + Palmitate | cytosol | - | - | -
rxn34708_c: biotin carboxylase | ATP + H2CO3 + Holo-[carboxylase] ⇌ ADP + Phosphate + H+ + Carboxybiotin-carboxyl-carrier protein | cytosol | 6.3.4.14 | afa:UZ73_13765 | -
rxn15875_c: acetyl-CoA:phosphinothricin N-acetyltransferase | L-2-Amino-4-(hydroxymethylphosphinyl)butanoate + Acetyl-CoA ⇌ N-Acetylphinothricin + CoA + H+ | cytosol | 2.3.1.183 | strf:ASR50_19280 | -
cofactor_rxn: Cofactor Pool | 0.005 Ca2+ + 0.005 K+ + 0.005 BIOT + 0.005 PAN + 0.005 Pyridoxol + 0.005 Folate + 0.005 Nicotinamide + 0.005 ABEE + 0.005 Riboflavin + 0.005 Thiamin + 0.005 Co2+ + 0.005 Mn2+ + 0.005 Mg + 0.005 Na+ + 0.005 Fe2+ + 0.005 Cl- + 0.005 Acetyl-CoA + 0.0005 CoA + 0.0005 FAD + 0.005 NAD + 0.005 NADH + 0.005 NADP + 0.005 NADPH + 0.005 ATP + 0.005 ADP + 0.5 Phosphate + 0.005 PPi + 0.005 GTP + 0.005 GDP → Cofactor Pool | cytosol | - | - | -
rxn10105_c: Fatty acid oxidation (tetradecanoate) | 6 NADH + PPi + AMP + 7 Acetyl-CoA + 7 H+ + 6 FADH2 → Myristic acid + 6 H2O + ATP + 6 NAD + 7 CoA + 6 FAD | cytosol | - | - | -
rxn10106_c: Fatty acid oxidation (octadecanoate) | 8 NADH + PPi + AMP + 9 Acetyl-CoA + 9 H+ + 8 FADH2 → 8 H2O + ATP + 8 NAD + 9 CoA + 8 FAD + ocdca | cytosol | - | - | -
rxn38863_c: Dehydropeptidase Ii | L-Serine + 2-Oxobutyrate → H2O + H+ + N-Acetyl-L-glutamate | cytosol | 3.5.1.14 | - | -
rxn33884_c: Cytochrome C Oxidase | 4 Cytochrome c2+ + O2 + 4 H+ ⇌ 4 Cytochrome c3+ + 2 H2O | cytosol | 1.7.2.1, 1.9.3.1 | hhy:Halhy_4875 or mvs:MVIS_2677 or cwo:Cwoe_1903 or adi:B5T_01138 or pjd:Pjdr2_5302 | -
rxn14173_c: Nitrite:(acceptor) oxidoreductase | H2O + Nitrite + 2 Cytochrome c3+ ⇌ Nitrate + 3 H+ + 2 Cytochrome c2+ | cytosol | 1.7.99.4 | axn:AX27061_3082 or achr:C2U31_19395 or achr:C2U31_19385 or elp:P12B_c1661 | -
rxn31385_c: Ferrocytochrome C Oxygen Oxidoreductase | 3 O2 + 12 H+ + 4 Cytochrome c2+ ⇌ 6 H2O + 4 Cytochrome c3+ | cytosol | - | - | -
rxn08231_c: cardiolipin synthase (periplasmic, n-C18:0) | 2 Phosphatidylglycerol dioctadecanoyl ⇌ cardiolipin tetraoctadecanoyl + Glycerol | cytosol | - | - | -
rxn08224_c: cardiolipin hydrolase (periplasm, n-C18:0) | cardiolipin tetraoctadecanoyl + H2O ⇌ 1,2-dioctadecanoyl-sn-glycerol 3-phosphate + Phosphatidylglycerol dioctadecanoyl | cytosol | - | - | -

Genes: vei:Veis_0353, mvq:MYVA_1393, och:CES85_4518, lagg:B0E33_10030, dih:G7047_22685, asw:CVS48_18240, pxl:BS614_29405, say:TPY_0367, anx:ACH33_00660, pact:CA264_10595, esj:SJ05684_b55300, dgi:Desgi_2643, dat:HRM2_16600, put:PT7_0213, afa:UZ73_03395, dal:Dalk_2742, kst:KSMBR1_2007, pus:CKA81_04325, afa:UZ73_13765, lbq:CKQ53_14005, eum:ECUMN_0354, vcl:VCLMA_A1440, afa:UZ73_09640, afa:UZ73_05480, hyf:DTO96_101282, phn:PAEH1_09285, suli:C1J05_04780, afq:AFA_03960, srq:SR187_6300, ymo:HRD69_07740, dtn:DTL3_1149, roc:HF520_02550, bst:GYO_0252, pbs:Plabr_2485, mbu:Mbur_2108, pcm:AY601_2202, grw:FTO74_17545, amyt:AMYT_1413, pdx:Psed_6431, acp:A2cp1_2397, pcay:FRD00_14370, ade:Adeh_0571, rjg:CCGE525_08295, sur:STAUR_5835, pleo:OHA_1_00566, pht:BLM14_10260, acp:A2cp1_2585, mzi:HWN40_09105, geb:GM18_0071, mpur:MARPU_09760, afw:Anae109_2257, lbi:LEPBI_p0053, phn:PAEH1_08235, mari:ACP86_07265, jaj:EKL02_00150, sdj:NCTC13534_02207, pca:Pcar_1042, dpy:BA022_03125, pace:A6070_10080, msl:Msil_0424, asoc:CB4_03438, metp:C1M51_08315, kst:KSMBR1_1896, mmb:Mmol_1788, hhy:Halhy_4875, mvs:MVIS_2677, cwo:Cwoe_1903, adi:B5T_01138, pjd:Pjdr2_5302, pus:CKA81_09650, tsv:DSM104635_02756, pfla:Pflav_073950, pud:G9Q38_09475, afa:UZ73_14800, bbev:BBEV_1179, thn:NK55_11605, afq:AFA_02050, tjr:TherJR_1640, bba:Bd1820, put:PT7_0837, vbl:L21SP4_02476, put:PT7_2792, put:PT7_0836, phm:PSMK_10410, phn:PAEH1_05450, rub:GBA63_11955, phn:PAEH1_03460, put:PT7_2038, afa:UZ73_02785, afa:UZ73_03700, hmd:CTT34_15825, pspg:AK823_06785, afa:UZ73_11430, bpe:BP0252, glo:Glov_3271, pbq:C3V37_02295, mbn:Mboo_1230, phn:PAEH1_02145, drg:H9K76_03350, put:PT7_2609, halr:EFA46_003105, sacd:HS1genome_1653, afa:UZ73_07045, afa:UZ73_12955, gme:Gmet_2121, bph:Bphy_5681, apv:Apar_0977, sno:Snov_3279, rpa:RPA0753, aot:AcetOri_orf00361, rpe:RPE_1761, gba:J421_6045, oca:OCAR_7391, nio:NITINOP_1277, mcht:MCHIJ_13890, bpt:Bpet3496, pars:DRW48_13460, con:TQ29_15605, pfq:QQ39_15150, bsem:WJ12_27500, bgf:BC1003_5034, afa:UZ73_18300, strf:ASR50_19280, mmed:Mame_02196, aaqu:D3M96_12145, sal:Sala_2130, htq:FRZ44_30590, bxe:Bxe_C1266, pca:Pcar_2506, mlo:mlr1178, bpe:BP0777, rpus:CFBP5875_06590, teu:TEU_02005, atm:ANT_22050, cpo:COPRO5265_0933, pfm:Pyrfu_0383, bpt:Bpet0626, phn:PAEH1_11510, pdt:Prede_2170, vgo:GJW-30_1_04291, bpe:BP3071, asw:CVS48_16085, phn:PAEH1_12345, afa:UZ73_00495, phn:PAEH1_02175, cbw:RR42_s0197, aaqu:D3M96_06775, lje:BUE77_07795, put:PT7_0838, pbh:AAW51_2467, boj:CBF45_05375, acti:UA75_05545, phn:PAEH1_09475, boj:CBF45_02875, afq:AFA_18595, noh:G5V57_16060, phn:PAEH1_11155, psf:PSE_3210, bpt:Bpet0628, axn:AX27061_3082, achr:C2U31_19395, achr:C2U31_19385, elp:P12B_c1661, vaa:AX767_16695, psu:Psesu_2996, bph:Bphy_4849, afq:AFA_02025, ag:BAC00523, aaqu:D3M96_18395, ppse:BN5_1900, sfla:SPHFLASMR4Y_01631, afa:UZ73_02740